Endocytosis - Colias croceus (clouded yellow)
KEGG pathway ccrc04144
Organism: Colias croceus (clouded yellow) (Eukaryotes > Animals > Insects > Lepidoptera)
Projected from a reference pathway through KEGG orthologs, so not all of it need apply to this organism.
Class: Cellular Processes > Transport and catabolism

## Interactions and regulation (reference wiring, genes placed by orthology)
Key: -> activation, -| inhibition, => induced expression, =| repressed expression, --- binding, -+- dissociation, ..> indirect effect, -/- lost interaction, ... state change.
babo phosphorylates Smox
the complex of EndoA + Cbl --- Egfr
Cbl group (Cbl, Nedd4, elgi, Smurf, Su(dx), 123696675 [MDM2], 123692171 [TRAF6]) ubiquitinates Egfr
Src64B phosphorylates 123693874 [CAV3]
Vps45 --- Rbsn-5
Rbsn-5 --- Past1
Past1 --- Rip11
Rip11 --- Rab11
Vps60 --- Vps4
Vps4 --- Vta1
Chmp1 --- the complex of Vps4 + Vta1; Vps2/CHMP2B
Hrs --- Stam
Mvb12 --- ALiX
shrb --- ALiX

## Genes
Arf51F (123705664): ADP-ribosylation factor 6 [K07941]
PIP5K59B (123703928): uncharacterized protein LOC123703928 isoform X1 [K00889; EC 2.7.1.68]
Pld (123692143): phospholipase D2 isoform X1 [K01115; EC 3.1.4.4]
shi (123705748): dynamin isoform X1 [K01528; EC 3.6.5.5]
Chc (123700222): clathrin heavy chain [K04646]
AP-2alpha (123696446): AP-2 complex subunit alpha [K11824]
AP-2mu (123696389): AP-2 complex subunit mu [K11826]
AP-2sigma (123699523): AP-2 complex subunit sigma [K11827]
babo (123705177): TGF-beta receptor type-1 isoform X1 [K04674; EC 2.7.11.30]
Smox (123704062): mothers against decapentaplegic homolog 3 [K23605]
Egfr (123704916): epidermal growth factor receptor isoform X1 [K04361; EC 2.7.10.1]
Cbl (123703854): E3 ubiquitin-protein ligase CBL-B isoform X1 [K04707; EC 2.3.2.27]
EndoA (123698449): endophilin-A isoform X1 [K11247]
Amph (123693032): myc box-dependent-interacting protein 1 isoform X1 [K12562]
Nedd4 (123699093): E3 ubiquitin-protein ligase NEDD4 isoform X1 [K10591; EC 2.3.2.26]
123696675: E3 ubiquitin-protein ligase Mdm2-like [K06643; EC 2.3.2.27]
123692171: TNF receptor-associated factor 6-like [K03175; EC 2.3.2.27]
elgi (123692905): E3 ubiquitin-protein ligase NRDP1 isoform X1 [K11981; EC 2.3.2.27]
Smurf (123695312): E3 ubiquitin-protein ligase SMURF2 [K04678; EC 2.3.2.26]
Su(dx) (123706189): LOW QUALITY PROTEIN: E3 ubiquitin-protein ligase Su(dx)-like [K05633; EC 2.3.2.26]
123697760: low density lipoprotein receptor adapter protein 1-like [K12474]
Dab (123698863): protein disabled isoform X1 [K12475]
Gprk1 (123695982): G protein-coupled receptor kinase 1 isoform X1 [K00910; EC 2.7.11.15]
Gprk2 (123702881): G protein-coupled receptor kinase 2 isoform X1 [K08291; EC 2.7.11.16]
123705409: arrestin homolog [K04439]
123706037: beta-arrestin arr-1-like [K04439]
123700544: wiskott-Aldrich syndrome protein-like [K23612]
123701237: neural Wiskott-Aldrich syndrome protein-like [K23612]
Arp2 (123703750): actin-related protein 2 isoform X1 [K17260]
Arp3 (123699030): actin-related protein 3 [K18584]
Arpc1 (123694703): actin-related protein 2/3 complex subunit 1A-B [K05757]
Arpc2 (123698001): actin-related protein 2/3 complex subunit 2 [K05758]
Arpc3A (123700181): actin-related protein 2/3 complex subunit 3 [K05756]
Arpc4 (123700254): actin-related protein 2/3 complex subunit 4 [K05755]
Arpc5 (123705784): actin-related protein 2/3 complex subunit 5-B [K05754]
123692423: heat shock protein 68-like [K03283]
Hsc70-4 (123692968): heat shock 70 kDa protein cognate 4 [K03283]
123694883: heat shock protein 68-like [K03283]
123700564: heat shock protein 68-like [K03283]
123703557: heat shock protein 68-like [K03283]
123704021: heat shock protein 68-like [K03283]
SWIP (123693519): WASH complex subunit 4 [K18465]
Strump (123694214): WASH complex subunit 5 [K18464]
FAM21 (123704305): WASH complex subunit 2 [K18462]
wash (123695854): WASH complex subunit 1 [K18461]
CCDC53 (123693557): WASH complex subunit 3 [K18463]
cpa (123699251): F-actin-capping protein subunit alpha [K10364]
cpb (123697697): F-actin-capping protein subunit beta [K10365]
Vps29 (123700117): vacuolar protein sorting-associated protein 29 [K18467]
Vps26 (123703655): vacuolar protein sorting-associated protein 26B [K18466]
Vps35 (123701963): vacuolar protein sorting-associated protein 35 [K18468]
Snx3 (123696818): sorting nexin-12 [K17918]
123693202: STAM-binding protein-like A [K11866; EC 3.4.19.12]
Rab7 (123699656): ras-related protein Rab-7a [K07897; EC 3.6.5.2]
Hrs (123695386): hepatocyte growth factor-regulated tyrosine kinase substrate-like isoform X1 [K12182]
Stam (123706303): signal transducing adapter molecule 1 [K04705]
TSG101 (123699167): tumor susceptibility gene 101 protein [K12183]
Mvb12 (123702700): uncharacterized protein LOC123702700 isoform X1 [K12186]
Vps28 (123701634): vacuolar protein sorting-associated protein 28 homolog [K12184]
Vps37B (123700301): vacuolar protein sorting-associated protein 37B [K12185]
123704404: vacuolar protein sorting-associated protein 37A-like isoform X1 [K12185]
lsn (123701227): vacuolar-sorting protein SNF8 [K12188]
Vps36 (123692021): vacuolar protein-sorting-associated protein 36 [K12190]
Vps25 (123696548): vacuolar protein-sorting-associated protein 25 [K12189]
Vps20 (123695767): charged multivesicular body protein 6-A [K12195]
shrb (123703247): charged multivesicular body protein 4b [K12194]
Vps24 (123702722): charged multivesicular body protein 3 [K12193]
Vps2 (123701457): charged multivesicular body protein 2a [K12191]
CHMP2B (123696058): charged multivesicular body protein 2b [K12192]
Vps4 (123694854): vacuolar protein sorting-associated protein 4 [K12196]
Vta1 (123692904): vacuolar protein sorting-associated protein VTA1 homolog [K12199]
Chmp1 (123692332): charged multivesicular body protein 1b [K12197]
Vps60 (123693429): charged multivesicular body protein 5 [K12198]
Ist1 (123692210): IST1 homolog isoform X1 [K19476]
ALiX (123694808): programmed cell death 6-interacting protein [K12200]
123699136: maspardin-like [K19367]
Snx1 (123698875): sorting nexin-2 [K17917]
Snx6 (123704387): sorting nexin-32 isoform X1 [K17920]
Src64B (123694704): tyrosine-protein kinase Src64B isoform X1 [K05704; EC 2.7.10.2]
Rho1 (123698879): ras-like GTP-binding protein Rho1 isoform X1 [K04513]
123693874: caveolin-3-like isoform X1 [K12959]
Rab5 (123705926): ras-related protein Rab-5B [K07888]
Rbsn-5 (123691448): rabenosyn-5 [K12481]
123694815: RUN and FYVE domain-containing protein 2 isoform X1 [K12482]
Past1 (123700728): EH domain-containing protein 1 [K12483]
Vps45 (123700316): vacuolar protein sorting-associated protein 45 [K12479]
123692997: sorting nexin-4-like isoform X1 [K17919]
Rab10 (123694613): ras-related protein Rab-10 [K07903]
Rab8 (123699816): ras-related protein Rab-8A isoform X1 [K07901]
Rab35 (123700252): ras-related protein Rab-35 [K07876]
Rab11 (123695162): ras-related protein Rab-11A [K07904]
Rip11 (123693339): rab11 family-interacting protein 2 [K12484]
Khc (123690852): kinesin heavy chain [K10396; EC 5.6.1.3]
nuf (123694359): rab11 family-interacting protein 4 isoform X1 [K12485]
baz (123690913): partitioning defective 3 homolog isoform X1 [K04237]
par-6 (123701724): partitioning defective protein 6 [K06093]
aPKC (123697684): atypical protein kinase C isoform X1 [K06069; EC 2.7.11.13]
Cdc42 (123705155): cdc42 homolog [K04393]
123701784: stromal membrane-associated protein 2 isoform X1 [K12486]
Git (123691451): ARF GTPase-activating protein Git [K12487]
Asap (123691466): arfGAP with SH3 domain, ANK repeat and PH domain-containing protein isoform X1 [K12488]
CenB1A (123696021): LOW QUALITY PROTEIN: arf-GAP with coiled-coil, ANK repeat and PH domain-containing protein 2-like [K12489]
CenG1A (123693376): centaurin-gamma-1A isoform X1 [K12491]
ArfGAP1 (123705500): ADP-ribosylation factor GTPase-activating protein 1 [K12492]
ArfGAP3 (123701444): ADP-ribosylation factor GTPase-activating protein 3 isoform X1 [K12493]
Efa6 (123693477): PH and SEC7 domain-containing protein isoform X1 [K12494]
siz (123703576): IQ motif and SEC7 domain-containing protein 3 isoform X1 [K12495]
step (123695908): cytohesin-1 isoform X1 [K18441]
Sec71 (123694702): brefeldin A-inhibited guanine nucleotide-exchange protein 1 [K18442]
garz (123697847): Golgi-specific brefeldin A-resistance guanine nucleotide exchange factor 1 [K18443]
Arf79F (123696272): ADP-ribosylation factor 1 [K07937]
Arf102F (123697898): ADP-ribosylation factor 2 [K07939]
